MapMan bin: Protein biosynthesis > ribosome biogenesis > small ribosomal subunit (SSU) > SSU processome > pre-40S ribosomal subunit nuclear assembly > MPP10 module
Species: Eragrostis curvula
Database: MapMan bin assignment (PLAZA 5.0)
Identifier: 17.1.3.2.1.1
Parent bin: Protein biosynthesis > ribosome biogenesis > small ribosomal subunit (SSU) > SSU processome > pre-40S ribosomal subunit nuclear assembly
Child terms with annotated genes: Protein biosynthesis > ribosome biogenesis > small ribosomal subunit (SSU) > SSU processome > pre-40S ribosomal subunit nuclear assembly > MPP10 module > assembly factor (Imp3) (3); Protein biosynthesis > ribosome biogenesis > small ribosomal subunit (SSU) > SSU processome > pre-40S ribosomal subunit nuclear assembly > MPP10 module > assembly factor (Imp4) (1); Protein biosynthesis > ribosome biogenesis > small ribosomal subunit (SSU) > SSU processome > pre-40S ribosomal subunit nuclear assembly > MPP10 module > assembly factor (Mpp10) (4)

Protein biosynthesis > ribosome biogenesis > small ribosomal subunit (SSU) > SSU processome > pre-40S ribosomal subunit nuclear assembly > MPP10 module > assembly factor (Imp3) (3):
EJB05_55364, EJB05_45472, EJB05_40016

Protein biosynthesis > ribosome biogenesis > small ribosomal subunit (SSU) > SSU processome > pre-40S ribosomal subunit nuclear assembly > MPP10 module > assembly factor (Imp4) (1):
EJB05_09243

Protein biosynthesis > ribosome biogenesis > small ribosomal subunit (SSU) > SSU processome > pre-40S ribosomal subunit nuclear assembly > MPP10 module > assembly factor (Mpp10) (4):
EJB05_02145, EJB05_02170, EJB05_29661, EJB05_55166
